Organism: Paenibacillus typhae. Proteins placed by automatic annotation (unreviewed entries).

Sub-pathway: L-homoserine from L-aspartate
Step 1 of 3: aspartate kinase (EC 2.7.2.4). Genes: SAMN05216192_10684 (A0A1G8LA83), SAMN05216192_1513 (A0A1G9E2W8)
  L-aspartate + ATP = 4-phospho-L-aspartate + ADP [RHEA:23776]
Step 3 of 3: homoserine dehydrogenase (EC 1.1.1.3). Genes: SAMN05216192_1416 (A0A1G9BMQ3)
  L-homoserine + NADP(+) = L-aspartate 4-semialdehyde + NADPH + H(+) [RHEA:15761]

Sub-pathway: L-methionine from L-homocysteine (MetE route)
Step 1 of 1: 5-methyltetrahydropteroyltriglutamate--homocysteine S-methyltransferase (EC 2.1.1.14). Genes: metE (SAMN05216192_10455, A0A1G8J335)
  5-methyltetrahydropteroyltri-L-glutamate + L-homocysteine = tetrahydropteroyltri-L-glutamate + L-methionine [RHEA:21196]

Sub-pathway: L-methionine from L-homocysteine (MetH route)
Step 1 of 1: methionine synthase (EC 2.1.1.13). Genes: SAMN05216192_102323 (A0A1G8H6A4)
  (6S)-5-methyl-5,6,7,8-tetrahydrofolate + L-homocysteine = (6S)-5,6,7,8-tetrahydrofolate + L-methionine [RHEA:11172]

Sub-pathway: O-acetyl-L-homoserine from L-homoserine
Step 1 of 1: homoserine O-acetyltransferase (EC 2.3.1.31). Genes: metAA (SAMN05216192_107169, A0A1G8MNX0)
  L-homoserine + acetyl-CoA = O-acetyl-L-homoserine + CoA [RHEA:13701]

Pathway: L-methionine biosynthesis via de novo pathway (amino-acid biosynthesis) in Paenibacillus typhae.
